Organism: Mycetocola miduiensis. Proteins placed by automatic annotation (unreviewed entries).

Sub-pathway: dimethylallyl diphosphate from (2E)-4-hydroxy-3-methylbutenyl diphosphate
Step 1 of 1: 4-hydroxy-3-methylbut-2-enyl diphosphate reductase (EC 1.17.7.4). Genes: ispH (SAMN05216219_2857, A0A1I5DEB4)
  dimethylallyl diphosphate + 2 oxidized [2Fe-2S]-[ferredoxin] + H2O = (2E)-4-hydroxy-3-methylbut-2-enyl diphosphate + 2 reduced [2Fe-2S]-[ferredoxin] + 2 H(+) [RHEA:24825]
  isopentenyl diphosphate + 2 oxidized [2Fe-2S]-[ferredoxin] + H2O = (2E)-4-hydroxy-3-methylbut-2-enyl diphosphate + 2 reduced [2Fe-2S]-[ferredoxin] + 2 H(+) [RHEA:24488]

Sub-pathway: dimethylallyl diphosphate from isopentenyl diphosphate
Step 1 of 1: isopentenyl-diphosphate Delta-isomerase (EC 5.3.3.2). Genes: idi (SAMN05216219_0499, A0A1I4YT45)
  isopentenyl diphosphate = dimethylallyl diphosphate [RHEA:23284]

Pathway: dimethylallyl diphosphate biosynthesis (isoprenoid biosynthesis) in Mycetocola miduiensis.
